Organism: Rhodococcoides kyotonense. Proteins placed by automatic annotation (unreviewed entries).

Sub-pathway: FAD from FMN
Step 1 of 1: FAD synthase (EC 2.7.7.2); riboflavin kinase (EC 2.7.1.26). Genes: A3K89_08445 (A0A177YB89), SAMN05421642_101396 (A0A239D5C3)
  FMN + ATP + H(+) = FAD + diphosphate [RHEA:17237]
  riboflavin + ATP = FMN + ADP + H(+) [RHEA:14357]

Pathway: FAD biosynthesis (cofactor biosynthesis) in Rhodococcoides kyotonense.
